AMP biosynthesis via salvage pathway in Porcincola intestinalis

Class: Purine metabolism. Proteins placed by automatic annotation (unreviewed entries).

Sub-pathway: AMP from ADP
Step 1 of 1: adenylate kinase (EC 2.7.4.3). Genes: adk (FYJ35_06570, A0A6L5X5N6)
  AMP + ATP = 2 ADP [RHEA:12973]

Sub-pathway: AMP from adenine
Step 1 of 1: adenine phosphoribosyltransferase (EC 2.4.2.7). Genes: apt (FYJ35_04735, A0A6L5X5Z6)
  AMP + diphosphate = 5-phospho-alpha-D-ribose 1-diphosphate + adenine [RHEA:16609]
